Riboflavin/FAD biosynthesis in Geotalea uraniireducens Rf4

Genome GCF_000016745.1 (Thermodesulfobacteriota); 8 of 12 orthologous groups present.

- ribA, GTP cyclohydrolase II (COG0807; EC 3.5.4.25): GURA_RS11065 (WP_011939067.1, 400 aa)
- ArfB, 2-amino-5-formylamino-6-ribosylaminopyrimidin-4-one 5'-monophosphate deformylase (COG1402; EC 3.5.1.102): GURA_RS10765 (WP_011939012.1, 239 aa)
- RibD1, Diaminohydroxyphosphoribosylaminopyrimidine deaminase (COG0117; EC 3.5.4.26): GURA_RS11075 (WP_011939069.1, 368 aa)
- RibD2, 5-amino-6-(5-phosphoribosylamino)uracil reductase (COG1985; EC 1.1.1.193): GURA_RS11075 (WP_011939069.1, 368 aa)
- RibB, 3,4-dihydroxy-2-butanone 4-phosphate synthase (COG0108; EC 4.1.99.12): GURA_RS11065 (WP_011939067.1, 400 aa)
- RibE, 6,7-dimethyl-8-ribityllumazine synthase (COG0054; EC 2.5.1.78): GURA_RS11060 (WP_011939066.1, 155 aa)
- RibC, Riboflavin synthase (COG0307; EC 2.5.1.9): GURA_RS11070 (WP_011939068.1, 215 aa)
- RibF1, FAD synthase (COG0196; EC 2.7.7.2): GURA_RS13665 (WP_011939536.1, 320 aa)
Not found in this genome: gch3 (COG2429), RibCA (COG1731), RifK (COG1339), RibL (COG0615)
